RNA processing > ribonuclease activities > RNA-dependent RNase P complex > component RPP25/POP6 or RPP20/POP7
Magnolia biondii, MapMan bin assignment (PLAZA 5.0)

Identifier: 16.6.3.6
Parent bin: RNA processing > ribonuclease activities > RNA-dependent RNase P complex

Genes assigned to this bin (8):
- MBI08_g30369_MAGBIO
- MBI14_g17869_MAGBIO
- MBI10_g33986_MAGBIO
- MBI17_g35944_MAGBIO
- MBI10_g24226_MAGBIO
- MBI17_g44404_MAGBIO
- MBI07_g00284_MAGBIO
- MBI17_g44950_MAGBIO
